Coenzyme metabolism > thiamine pyrophosphate biosynthesis > thiazole biosynthesis
Lotus japonicus, MapMan bin assignment (PLAZA 5.0)

Identifier: 7.2.2
Parent bin: Coenzyme metabolism > thiamine pyrophosphate biosynthesis
Child terms with annotated genes: Coenzyme metabolism > thiamine pyrophosphate biosynthesis > thiazole biosynthesis > biosynthetic protein (Thi4) (2); Coenzyme metabolism > thiamine pyrophosphate biosynthesis > thiazole biosynthesis > hydoxyethylthiazole kinase (1)

Coenzyme metabolism > thiamine pyrophosphate biosynthesis > thiazole biosynthesis > biosynthetic protein (Thi4) (2):
Lj3g0002422, Lj5g0019245

Coenzyme metabolism > thiamine pyrophosphate biosynthesis > thiazole biosynthesis > hydoxyethylthiazole kinase (1):
Lj6g0025132
